Organism: Moraxella cuniculi DSM 21768. Proteins placed by automatic annotation (unreviewed entries).

Member: thymidylate synthase (EC 2.1.1.45). Genes: thyA (SAMN02745664_11537, A0A1N7FPE1)
  dUMP + (6R)-5,10-methylene-5,6,7,8-tetrahydrofolate = 7,8-dihydrofolate + dTMP [RHEA:12104]

Pathway: dTTP biosynthesis (pyrimidine metabolism) in Moraxella cuniculi DSM 21768.
